Cellular respiration > oxidative phosphorylation > cytochrome c reductase complex > Rieske iron-sulphur component UCR1
Oryza sativa ssp. indica, MapMan bin assignment (PLAZA 5.0)

Identifier: 2.4.3.4
Parent bin: Cellular respiration > oxidative phosphorylation > cytochrome c reductase complex

Genes assigned to this bin (2):
- OsR498G0408468300.01
- OsR498G0203954000.01
